10 > 7 > 3 > 4
Solanum tuberosum, MapMan bin assignment (Mercator4 v7, UniTato)

Identifier: 10.7.3.4
Parent bin: Phytohormone action > jasmonic acid > conjugation and degradation

Genes assigned to this bin (4):
- Soltu.DM.03G013090
- Soltu.DM.10G019640
- Soltu.DM.10G019650
- Soltu.DM.10G022640
